Pathway: Cytoskeleton in muscle cells - Centruroides sculpturatus (bark scorpion)
KEGG pathway cscu04820
Organism: Centruroides sculpturatus (bark scorpion) (Eukaryotes > Animals > other Arthropods > Chelicerates)
The steps and any description are KEGG's general ones. This genome's genes are matched to them by orthology.
Class: Cellular Processes > Cell motility

[Genes]
* 111619134: collagen alpha-1(I) chain-like [K19721]
* 111624125: collagen alpha-1(I) chain-like isoform X1 [K08131]
* 111628402: cartilage oligomeric matrix protein-like [K04659]
* 111631703: fibrillin-1-like [K06825]
* 111624140: fibrillin-1-like [K23342]
* 111614176: collagen alpha-2(IV) chain-like [K06237]
* Col4a1 (111628264): collagen alpha-2(IV) chain-like [K06237]
* 111618856: fibrillin-2-like isoform X1 [K17307]
* 111624966: nidogen-1-like [K06826]
* 111624967: syndecan-like [K16336]
* 111613226: agrin-like [K06254]
* 111638446: agrin-like isoform X1 [K06254]
* 111618236: laminin subunit alpha-1-like [K05637]
* 111637289: laminin subunit alpha-1-like [K05637]
* 111619736: integrin alpha-4-like [K06483]
* 111619760: integrin alpha-4-like [K06483]
* 111639085: integrin alpha-4-like isoform X1 [K06483]
* 111639087: integrin alpha-4-like isoform X1 [K06483]
* 111627698: integrin alpha-PS2-like [K06584]
* 111629265: integrin alpha-PS2-like [K06584]
* 111639080: integrin alpha-9-like [K06585]
* mys (111622219): integrin beta-PS-like [K05719]
* 111622220: integrin beta-PS-like [K05719]
* 111631364: talin-2-like [K06271]
* rhea (111631798): talin-2-like isoform X1 [K06271]
* 111613922: vinculin-like isoform X1 [K05700]
* 111626049: vinculin-like [K05700]
* Vinc (111639449): vinculin-like [K05700]
* 111618030: actin, clone 403 [K05692]
* 111631404: actin, cytoplasmic 3-like [K05692]
* 111634316: actin, cytoplasmic 1-like [K05692]
* 111640591: actin-4-like [K05692]
* 111642245: actin, cytoplasmic A3a-like [K05692]
* 111623418: dystroglycan-like [K06265]
* 111628106: dystroglycan-like [K06265]
* Scgalpha (111622508): epsilon-sarcoglycan-like isoform X1 [K27061]
* Scgbeta (111637576): beta-sarcoglycan-like [K12566]
* 111612401: delta-sarcoglycan-like [K12563]
* 111634599: zeta-sarcoglycan-like [K12563]
* 111634600: delta-sarcoglycan-like isoform X1 [K12563]
* 111636058: uncharacterized protein LOC111636058 isoform X1 [K22194]
* Syn1 (111634386): beta-1-syntrophin-like [K24064]
* 111621442: sodium/potassium-transporting ATPase subunit alpha-like isoform X1 [K01539; EC 7.2.2.13]
* 111622934: sodium/potassium-transporting ATPase subunit alpha-like [K01539; EC 7.2.2.13]
* 111622935: sodium/potassium-transporting ATPase subunit alpha-like isoform X1 [K01539; EC 7.2.2.13]
* 111623489: uncharacterized protein LOC111623489 [K01540]
* 111630802: sodium/potassium-transporting ATPase subunit beta-like [K01540]
* 111635056: sodium/potassium-transporting ATPase subunit beta-like [K01540]
* 111637454: sodium/potassium-transporting ATPase subunit beta-like [K01540]
* 111642653: probable sodium/potassium-transporting ATPase subunit beta-3 [K01540]
* alpha-Spec (111620721): LOW QUALITY PROTEIN: spectrin alpha chain-like [K06114]
* 111624102: spectrin alpha chain-like [K06114]
* 111623780: spectrin beta chain, non-erythrocytic 1-like [K06115]
* 111623793: spectrin beta chain-like [K06115]
* beta-Spec (111625454): spectrin beta chain-like [K06115]
* 111612480: LOW QUALITY PROTEIN: cysteine and glycine-rich protein 1-like [K09377]
* Mlp60A (111640507): muscle LIM protein 1-like [K09377]
* 111642654: cysteine and glycine-rich protein 1-like [K09377]
* 111613174: myosin heavy chain, muscle-like isoform X1 [K17751]
* 111630771: myosin heavy chain, muscle-like isoform X1 [K17751]
* zip (111626340): myosin heavy chain, non-muscle-like isoform X1 [K10352]
* 111635640: LOW QUALITY PROTEIN: myosin heavy chain, non-muscle-like [K10352]
* 111623247: troponin T, skeletal muscle-like [K12046]
* 111640280: troponin T-like isoform X1 [K12046]
* wupA (111640285): troponin I-like isoform X1 [K12044]
* 111617470: tropomyosin-like isoform X1 [K10373]
* 111631534: tropomyosin isoform X1 [K10373]
* 111628011: LOW QUALITY PROTEIN: titin-like [K12567; EC 2.7.11.1]
* 111612832: F-actin-capping protein subunit alpha-like isoform X1 [K10364]
* 111623265: F-actin-capping protein subunit alpha-like [K10364]
* 111639343: F-actin-capping protein subunit alpha-like [K10364]
* cpb (111619514): LOW QUALITY PROTEIN: F-actin-capping protein subunit beta-like [K10365]
* 111623091: PDZ and LIM domain protein Zasp-like [K19867]
* 111631382: PDZ and LIM domain protein Zasp-like isoform X1 [K19867]
* 111624940: tropomodulin-like [K10370]
* 111627084: tropomodulin-like [K10370]
* Frl (111624564): formin-like protein CG32138 [K23957]
* 111620257: LOW QUALITY PROTEIN: uncharacterized protein LOC111620257 [K23958]
* 111629655: inverted formin-2-like [K23958]
* form3 (111642243): uncharacterized protein LOC111642243 [K23958]
* DAAM (111636673): disheveled-associated activator of morphogenesis 1-like isoform X1 [K04512]
* 111637999: disheveled-associated activator of morphogenesis 1-like [K04512]
* 111619226: protein cappuccino-like isoform X1 [K02184]
* Eno (111614969): enolase-like [K01689; EC 4.2.1.11]
* 111613455: titin-like [K09255]
* 111626691: ankyrin-3-like [K09255]
* 111631113: ankyrin-3-like isoform X1 [K09255]
* 111628338: AMP deaminase 2-like isoform X1 [K01490; EC 3.5.4.6]
* 111620134: nesprin-1-like [K19326]
* 111620173: lamin-B receptor-like isoform X1 [K19532; EC 1.3.1.70]
* 111612682: lamin Dm0-like [K07611]
* 111615056: lamin Dm0-like [K07611]
